Cardiac muscle contraction - Crocodylus porosus (Australian saltwater crocodile)
KEGG pathway cpoo04260
Organism: Crocodylus porosus (Australian saltwater crocodile) (Eukaryotes > Animals > Reptiles > Crocodylia)
The steps and any description are KEGG's general ones. This genome's genes are matched to them by orthology.
Class: Organismal Systems > Circulatory system

Contraction of the heart is a complex process initiated by the electrical excitation of cardiac myocytes (excitation-contraction coupling, ECC). In cardiac myocytes, Ca2+ influx induced by activation of voltage-dependent L-type Ca channels (DHP receptors) upon membrane depolarization triggers the release of Ca2+ via Ca2+ release channels (ryanodine receptors) of sarcoplasmic reticulum (SR) through a Ca2+ -induced Ca release (CICR) mechanism. Ca2+ ions released via the CICR mechanism diffuse through the cytosolic space to contractile proteins to bind to troponinC resulting in the release of inhibition induced by troponinI. The Ca2+ binding to troponinC thereby triggers the sliding of thin and thick filaments, that is, the activation of a crossbridge and subsequent cardiac force development and/or cell shortening. Recovery occurs as Ca2+ is pumped out of the cell by the Na+/Ca2+ exchanger (NCX) or is returned to the sarcoplasmic reticulum (SR) by sarco(endo)plasmic Ca2+ -ATPase (SERCA) pumps on the non-junctional region of the SR.

## Interactions and regulation (reference wiring, genes placed by orthology)
Key: -> activation, -| inhibition, => induced expression, =| repressed expression, --- binding, -+- dissociation, ..> indirect effect, -/- lost interaction, ... state change.
the complex of TRDN/109312156 [TRDN] + ASPH + RYR2 --- CASQ2
TRDN/109312156 [TRDN] --- HRC
HRC --- ATP2A3/ATP2A2
Calcium cation --- TNNC1
TNNC1 --- TNNT2
TNNT2 --- TPM1/TPM3/TPM4
TPM1/TPM3/TPM4 --- ACTRT3/ACTC1/109321048 [ACTC1]
ACTRT3/ACTC1/109321048 [ACTC1] --- MYL2/MYL3/MYL4
Calcium cation -+- TNNC1
TNNT2 --- TNNC1
ACTRT3/ACTC1/109321048 [ACTC1] -+- MYL2/MYL3/MYL4

## Genes
CACNA1C (109316457): voltage-dependent L-type calcium channel subunit alpha-1C isoform X1 [K04850]
CACNA1D (109311400): voltage-dependent L-type calcium channel subunit alpha-1D [K04851]
CACNA1S (109317585): voltage-dependent L-type calcium channel subunit alpha-1S [K04857]
CACNB1 (109320265): voltage-dependent L-type calcium channel subunit beta-1 isoform X1 [K04862]
CACNB2 (109308093): voltage-dependent L-type calcium channel subunit beta-2 isoform X1 [K04863]
CACNB3 (109324468): voltage-dependent L-type calcium channel subunit beta-3 [K04864]
CACNB4 (109323099): voltage-dependent L-type calcium channel subunit beta-4 [K04865]
CACNA2D1 (109315771): voltage-dependent calcium channel subunit alpha-2/delta-1 isoform X1 [K04858]
CACNA2D2 (109318298): voltage-dependent calcium channel subunit alpha-2/delta-2 isoform X1 [K04859]
CACNA2D3 (109311399): voltage-dependent calcium channel subunit alpha-2/delta-3 [K04860]
CACNA2D4 (109316460): voltage-dependent calcium channel subunit alpha-2/delta-4 isoform X1 [K04861]
CACNG2 (109316620): voltage-dependent calcium channel gamma-2 subunit [K04867]
CACNG3 (109314600): voltage-dependent calcium channel gamma-3 subunit [K04868]
RYR2 (109319952): ryanodine receptor 2 [K04962]
ASPH (109315466): aspartyl/asparaginyl beta-hydroxylase [K00476; EC 1.14.11.16]
CASQ2 (109319245): calsequestrin-2 [K23445]
TRDN (109312158): triadin [K23449]
109312156: triadin-like [K23449]
HRC (109320818): sarcoplasmic reticulum histidine-rich calcium-binding protein isoform X1 [K23450]
ATP2A3 (109317028): sarcoplasmic/endoplasmic reticulum calcium ATPase 3 isoform X1 [K05853; EC 7.2.2.10]
ATP2A2 (109312616): sarcoplasmic/endoplasmic reticulum calcium ATPase 2 isoform X1 [K05853; EC 7.2.2.10]
TNNC1 (109318269): troponin C, slow skeletal and cardiac muscles [K05865]
TNNT2 (109317579): troponin T, cardiac muscle isoform X1 [K12045]
TPM1 (109308931): tropomyosin alpha-1 chain isoform X1 [K10373]
TPM3 (109324775): tropomyosin alpha-3 chain isoform X1 [K09290]
TPM4 (109312383): tropomyosin alpha-4 chain [K10375]
109321048: actin, aortic smooth muscle-like isoform X1 [K12314]
ACTRT3 (109308415): actin-related protein T3 [K12314]
ACTC1 (109321560): actin, alpha cardiac muscle 1 [K12314]
MYL2 (109312653): myosin regulatory light chain 2, ventricular/cardiac muscle isoform [K10351]
MYL3 (109306343): myosin light chain 3 [K12749]
MYL4 (109318952): myosin light chain 4 [K12750]
109310562: cytochrome b-c1 complex subunit Rieske, mitochondrial [K00411; EC 7.1.1.8]
CYTB (4108089): cytochrome b [K00412]
109311292: cytochrome b-c1 complex subunit 1, mitochondrial [K00414]
109314770: cytochrome b-c1 complex subunit 2, mitochondrial [K00415]
109307437: cytochrome b-c1 complex subunit 6, mitochondrial isoform X1 [K00416]
109320643: cytochrome b-c1 complex subunit 7 isoform X1 [K00417]
109310064: cytochrome b-c1 complex subunit 8 [K00418]
109312929: cytochrome b-c1 complex subunit 9 [K00419]
109324858: uncharacterized protein LOC109324858 [K00420]
COX3 (4108088): cytochrome c oxidase subunit III [K02262]
COX1 (4108086): cytochrome c oxidase subunit I [K02256; EC 7.1.1.9]
COX2 (4108087): cytochrome c oxidase subunit II [K02261]
109310684: cytochrome c oxidase subunit 4 isoform 1, mitochondrial [K02263]
109313076: cytochrome c oxidase subunit 4 isoform 1, mitochondrial [K02263]
109317381: cytochrome c oxidase subunit 5B, mitochondrial [K02265]
109312877: cytochrome c oxidase subunit 6A1, mitochondrial [K02266]
109320904: cytochrome c oxidase subunit 6C [K02268]
109311802: cytochrome c oxidase subunit 7A2, mitochondrial [K02270]
COX7A2L (109319669): cytochrome c oxidase subunit 7A-related protein, mitochondrial [K02270]
109313699: cytochrome c oxidase subunit 7B, mitochondrial [K02271]
109308085: cytochrome c oxidase subunit 7C, mitochondrial [K02272]
SLC8A3 (109321505): sodium/calcium exchanger 3 isoform X1 [K05849]
SLC8A1 (109319456): sodium/calcium exchanger 1 isoform X1 [K05849]
SLC9A6 (109310842): sodium/hydrogen exchanger 6 [K12041]
SLC9A7 (109306150): sodium/hydrogen exchanger 7 isoform X1 [K12041]
ATP1A3 (109314483): sodium/potassium-transporting ATPase subunit alpha-3 [K01539; EC 7.2.2.13]
ATP1A1 (109319226): sodium/potassium-transporting ATPase subunit alpha-1 [K01539; EC 7.2.2.13]
ATP1B3 (109308595): sodium/potassium-transporting ATPase subunit beta-3 [K01540]
ATP1B1 (109319346): sodium/potassium-transporting ATPase subunit beta-1 [K01540]
ATP1B4 (109313577): protein ATP1B4 [K01540]
SLC9A1 (109318619): sodium/hydrogen exchanger 1 [K05742]
